L-methionine biosynthesis via salvage pathway in Handroanthus impetiginosus

Class: Amino-acid biosynthesis. Proteins placed by automatic annotation (unreviewed entries).

Sub-pathway: L-methionine from S-methyl-5-thio-alpha-D-ribose 1-phosphate
Step 1 of 6: S-methyl-5-thioribose-1-phosphate isomerase (EC 5.3.1.23). Genes: CDL12_15277 (A0A2G9H3L6), CDL12_08577 (A0A2G9HN79)
  5-(methylsulfanyl)-alpha-D-ribose 1-phosphate = 5-(methylsulfanyl)-D-ribulose 1-phosphate [RHEA:19989]
Step 3 of 6: acireductone synthase (EC 3.1.3.77); methylthioribulose 1-phosphate dehydratase (EC 4.2.1.109). Genes: CDL12_09003 (A0A2G9HLN2)
  5-methylsulfanyl-2,3-dioxopentyl phosphate + H2O = 1,2-dihydroxy-5-(methylsulfanyl)pent-1-en-3-one + phosphate [RHEA:21700]
  5-(methylsulfanyl)-D-ribulose 1-phosphate = 5-methylsulfanyl-2,3-dioxopentyl phosphate + H2O [RHEA:15549]
Step 5 of 6: acireductone dioxygenase (Ni(2+)-requiring) (EC 1.13.11.53); acireductone dioxygenase (Fe(2+)-requiring) (EC 1.13.11.54). Genes: CDL12_21447 (A0A2G9GL48), CDL12_21448 (A0A2G9GLW1)
  1,2-dihydroxy-5-(methylsulfanyl)pent-1-en-3-one + O2 = 3-(methylsulfanyl)propanoate + CO + formate + 2 H(+) [RHEA:14161]
  1,2-dihydroxy-5-(methylsulfanyl)pent-1-en-3-one + O2 = 4-methylsulfanyl-2-oxobutanoate + formate + 2 H(+) [RHEA:24504]
Step 5 of 6: acireductone dioxygenase (Fe(2+)-requiring) (EC 1.13.11.54); acireductone dioxygenase (Ni(2+)-requiring) (EC 1.13.11.53). Genes: CDL12_09547 (A0A2G9HJT6)
  1,2-dihydroxy-5-(methylsulfanyl)pent-1-en-3-one + O2 = 4-methylsulfanyl-2-oxobutanoate + formate + 2 H(+) [RHEA:24504]
  1,2-dihydroxy-5-(methylsulfanyl)pent-1-en-3-one + O2 = 3-(methylsulfanyl)propanoate + CO + formate + 2 H(+) [RHEA:14161]
